# Nitrogen metabolism - Peribacillus simplex
KEGG pathway bsj00910
Organism: Peribacillus simplex (Prokaryotes > Bacteria > Bacilli > Peribacillus)
Projected from a reference pathway through KEGG orthologs, so not all of it need apply to this organism.
Class: Metabolism > Energy metabolism

[Assimilatory nitrate reduction, nitrate => ammonia (module M00531, complete in this genome)]
(1) Nitrate <=> Nitrite. Nitrite + Acceptor + H2O <=> Nitrate + Reduced acceptor (R00798, EC 1.7.99.-). Catalysed by assimilatory nitrate reductase catalytic subunit: UP17_09925.
(2) Nitrite => Ammonia. Ammonia + 2 H2O + 6 Oxidized ferredoxin <=> Nitrite + 6 Reduced ferredoxin + 6 H+ (R00790, EC 1.7.7.1). Catalysed by ferredoxin-nitrite reductase: UP17_12950.

[Further reactions]
* Ammonia => L-Glutamine. ATP + L-Glutamate + Ammonia <=> ADP + Orthophosphate + L-Glutamine (R00253, EC 6.3.1.2). Catalysed by glutamine synthetase: UP17_08390.
* L-Glutamate <=> Ammonia. L-Glutamate + NAD+ + H2O <=> 2-Oxoglutarate + Ammonia + NADH + H+ (R00243, EC 1.4.1.2). Catalysed by glutamate dehydrogenase: UP17_19105, UP17_14895, UP17_15540.
* L-Glutamate <=> Ammonia. L-Glutamate + NADP+ + H2O <=> 2-Oxoglutarate + Ammonia + NADPH + H+ (R00248, EC 1.4.1.13, 1.4.1.4). Catalysed by glutamate dehydrogenase (NADP+): UP17_24790; glutamate synthase (NADPH) large chain: UP17_21965, UP17_03860; glutamate synthase (NADPH) small chain: UP17_21960.
* L-Glutamine => L-Glutamate. 2 L-Glutamate + NADP+ <=> L-Glutamine + 2-Oxoglutarate + NADPH + H+ (R00114, EC 1.4.1.13). Catalysed by glutamate synthase (NADPH) large chain: UP17_21965, UP17_03860; glutamate synthase (NADPH) small chain: UP17_21960.
* CO2 => HCO3-. HCO3- + H+ <=> CO2 + H2O (R10092, EC 4.2.1.1). Catalysed by carbonic anhydrase: UP17_14045, UP17_20300.
* 2-Nitropropane => Nitrite. Ethylnitronate + Oxygen + Reduced FMN <=> Acetaldehyde + Nitrite + FMN + H2O (R00025, EC 1.13.12.16). Catalysed by nitronate monooxygenase: UP17_05105, UP17_13235.
* Formamide => Ammonia + Formate. Formamide + H2O <=> Formate + Ammonia (R00524, EC 3.5.1.49). Catalysed by formamidase: UP17_12235.

[Other genes on the map]
* UP17_09955: nitrate/nitrite transporter [K02575]

[Modules complete in this genome]
* Assimilatory nitrate reduction, nitrate => ammonia (M00531)
